Glycogen biosynthesis in Leekyejoonella antrihumi

Class: Glycan biosynthesis. Proteins placed by automatic annotation (unreviewed entries).

Member: glucose-1-phosphate adenylyltransferase (EC 2.7.7.27). Genes: glgC (FGL98_07250, A0A563E4G8)
  alpha-D-glucose 1-phosphate + ATP + H(+) = ADP-alpha-D-glucose + diphosphate [RHEA:12120]
Member: maltokinase (EC 2.7.1.175). Genes: glgB (FGL98_10060, A0A563E2W8)
  D-maltose + ATP = alpha-maltose 1-phosphate + ADP + H(+) [RHEA:31915]
